5-phospho-alpha-D-ribose 1-diphosphate biosynthesis in Saccharothrix variisporea

Class: Metabolic intermediate biosynthesis. Proteins placed by automatic annotation (unreviewed entries).

Sub-pathway: 5-phospho-alpha-D-ribose 1-diphosphate from D-ribose 5-phosphate (route I)
Step 1 of 1: ribose-phosphate diphosphokinase (EC 2.7.6.1). Genes: prs (DFJ66_4075, A0A495XDX4)
  D-ribose 5-phosphate + ATP = 5-phospho-alpha-D-ribose 1-diphosphate + AMP + H(+) [RHEA:15609]
